# PABPC4
Organism: Homo sapiens
Evidence: text mining, prediction, high-throughput screens or automatic expansion of pathway diagrams; not curated as such by hand
Identifier: Q13310
Protein name: Polyadenylate-binding protein 4

Text-mined or predicted regulation:
- ATF2 (Cyclic AMP-dependent transcription factor ATF-2) induces transcription of PABPC4 [ExTRI; PMID 16129666, 18083832]
- Transcription factors without a cited paper, each regulates transcription of PABPC4: CEBPA, CTCF, E2F4, EGR1, ETS1, FOS, FOXP1, HNF4A, STAT1, TFAP2C, VDR [PAZAR, DoRothEA confidence D]; SMAD5 [ReMap, DoRothEA confidence D]